MapMan bin: Cell wall organisation > cell wall proteins > hydroxyproline-rich glycoprotein activities > extensin activities > extensin glycosylation > extensin beta-1,2-arabinosyltransferase
Species: Coffea canephora
Database: MapMan bin assignment (PLAZA 5.0)
Identifier: 21.4.1.3.3.2
Parent bin: Cell wall organisation > cell wall proteins > hydroxyproline-rich glycoprotein activities > extensin activities > extensin glycosylation

Genes assigned to this bin (2):
- Cc10_g03170
- Cc02_g17830
